A KEGG organism pathway
Organism: Paramormyrops kingsleyae (Eukaryotes > Animals > Fishes > other Teleostei)
Derived from the reference map by orthology, which does not show that the pathway is active here.

## Interactions and regulation (reference wiring, genes placed by orthology)
- pex1 is linked to pex6 (relation type not given).
- pex6 is linked to pex26 (relation type not given).
- pex7 is linked to pex5/pex5la/111858797 [PEX5] (relation type not given).
- pex5/pex5la/111858797 [PEX5] is linked to pex14 (relation type not given).
- pex13 is linked to pex14 (relation type not given).

## Genes
- idh2 (111845757): isocitrate dehydrogenase [NADP], mitochondrial-like [K00031; EC 1.1.1.42]
- idh1 (111851612): isocitrate dehydrogenase [NADP] cytoplasmic isoform X1 [K00031; EC 1.1.1.42]
- idh2 (111859373): isocitrate dehydrogenase [NADP], mitochondrial [K00031; EC 1.1.1.42]
- xdh (111834729): xanthine dehydrogenase\/oxidase isoform X1 [K00106; EC 1.17.1.4, 1.17.3.2]
- acox3 (111842627): peroxisomal acyl-coenzyme A oxidase 3 [K00232; EC 1.3.3.6]
- acox1 (111848198): peroxisomal acyl-coenzyme A oxidase 1 isoform X1 [K00232; EC 1.3.3.6]
- ddo (111857924): D-aspartate oxidase isoform X1 [K00272; EC 1.4.3.1]
- dao (111854868): D-amino-acid oxidase [K00273; EC 1.4.3.3]
- pipox (111849800): peroxisomal sarcosine oxidase [K00306; EC 1.5.3.1, 1.5.3.7]
- paox (111850322): peroxisomal N(1)-acetyl-spermine\/spermidine oxidase [K00308; EC 1.5.3.13]
- phyh (111840258): phytanoyl-CoA dioxygenase, peroxisomal isoform X1 [K00477; EC 1.14.11.18]
- 111836999: carnitine O-acetyltransferase-like isoform X1 [K00624; EC 2.3.1.7]
- cratb (111842823): carnitine O-acetyltransferase-like [K00624; EC 2.3.1.7]
- 111858734: carnitine O-acetyltransferase-like isoform X1 [K00624; EC 2.3.1.7]
- gnpat (111836156): dihydroxyacetone phosphate acyltransferase isoform X1 [K00649; EC 2.3.1.42]
- gnpat2 (111841285): dihydroxyacetone phosphate acyltransferase-like isoform X1 [K00649; EC 2.3.1.42]
- 111838581: alkyldihydroxyacetonephosphate synthase, peroxisomal-like isoform X1 [K00803; EC 2.5.1.26]
- 111841651: alkyldihydroxyacetonephosphate synthase, peroxisomal-like [K00803; EC 2.5.1.26]
- 111842953: serine--pyruvate aminotransferase, mitochondrial-like isoform X1 [K00830; EC 2.6.1.44, 2.6.1.45, 2.6.1.51]
- agxtb (111849424): serine--pyruvate aminotransferase-like [K00830; EC 2.6.1.44, 2.6.1.45, 2.6.1.51]
- mvk (111854864): mevalonate kinase isoform X1 [K00869; EC 2.7.1.36]
- mlycd (111851930): malonyl-CoA decarboxylase, mitochondrial [K01578; EC 4.1.1.9]
- hmgcl (111838773): hydroxymethylglutaryl-CoA lyase, mitochondrial-like isoform X1 [K01640; EC 4.1.3.4]
- hmgcll1 (111852803): 3-hydroxymethyl-3-methylglutaryl-CoA lyase, cytoplasmic isoform X1 [K01640; EC 4.1.3.4]
- amacr (111842045): alpha-methylacyl-CoA racemase [K01796; EC 5.1.99.4]
- acsl2 (111838532): long-chain-fatty-acid--CoA ligase 1-like [K01897; EC 6.2.1.3]
- acsl6 (111839566): long-chain-fatty-acid--CoA ligase 6-like isoform X1 [K01897; EC 6.2.1.3]
- acsl3b (111847542): long-chain-fatty-acid--CoA ligase 3-like [K01897; EC 6.2.1.3]
- acsl4a (111853542): long-chain-fatty-acid--CoA ligase 4-like [K01897; EC 6.2.1.3]
- acsl1a (111853591): long-chain-fatty-acid--CoA ligase 1 [K01897; EC 6.2.1.3]
- 111855292: long-chain-fatty-acid--CoA ligase 4-like isoform X1 [K01897; EC 6.2.1.3]
- acsl5 (111858147): long-chain-fatty-acid--CoA ligase 5 isoform X1 [K01897; EC 6.2.1.3]
- acsl3a (111860408): long-chain-fatty-acid--CoA ligase 3-like [K01897; EC 6.2.1.3]
- nudt13 (111853770): nucleoside diphosphate-linked moiety X motif 13 isoform X1 [K03426; EC 3.6.1.22]
- nudt12 (111856518): peroxisomal NADH pyrophosphatase NUDT12 isoform X1 [K03426; EC 3.6.1.22]
- cat (111849713): catalase [K03781; EC 1.11.1.6]
- sod2 (111841153): superoxide dismutase [Mn], mitochondrial isoform X1 [K04564; EC 1.15.1.1]
- sod1 (111840436): superoxide dismutase [Cu-Zn] [K04565; EC 1.15.1.1]
- abcd1 (111856147): ATP-binding cassette sub-family D member 1-like [K05675; EC 7.6.2.4]
- abcd2 (111853374): ATP-binding cassette sub-family D member 2 [K05676; EC 7.6.2.4]
- abcd3a (111840139): ATP-binding cassette sub-family D member 3 isoform X1 [K05677; EC 7.6.2.4]
- 111858460: ATP-binding cassette sub-family D member 3-like isoform X1 [K05677; EC 7.6.2.4]
- abcd4 (111844454): ATP-binding cassette sub-family D member 4 isoform X1 [K05678; EC 7.6.2.8]
- crot (111860652): peroxisomal carnitine O-octanoyltransferase [K05940; EC 2.3.1.137]
- pex2 (111849522): peroxisome biogenesis factor 2 isoform X1 [K06664; EC 2.3.2.27, 2.3.2.36]
- acaa1 (111837860): 3-ketoacyl-CoA thiolase, peroxisomal [K07513; EC 2.3.1.16]
- ehhadh (111841633): peroxisomal bifunctional enzyme [K07514; EC 4.2.1.17, 1.1.1.35, 5.3.3.8]
- pecr (111858317): peroxisomal trans-2-enoyl-CoA reductase [K07753; EC 1.3.1.38]
- 111844932: very long-chain acyl-CoA synthetase-like isoform X1 [K08746; EC 6.2.1.-, 6.2.1.3]
- 111846645: very long-chain acyl-CoA synthetase-like [K08746; EC 6.2.1.-, 6.2.1.3]
- scp2a (111847545): non-specific lipid-transfer protein isoform X1 [K08764; EC 2.3.1.176]
- dhrs4 (111859313): dehydrogenase/reductase SDR family member 4 [K11147; EC 1.1.-.-]
- 111835117: peroxiredoxin-5, mitochondrial-like isoform X1 [K11187; EC 1.11.1.24]
- prdx5 (111835160): peroxiredoxin-5, mitochondrial-like [K11187; EC 1.11.1.24]
- hao2 (111856856): hydroxyacid oxidase 2 [K11517; EC 1.1.3.15]
- hao1 (111858010): hydroxyacid oxidase 1 isoform X1 [K11517; EC 1.1.3.15]
- acot8 (111840975): acyl-coenzyme A thioesterase 8 isoform X1 [K11992; EC 3.1.2.27]
- hacl1 (111839032): 2-hydroxyacyl-CoA lyase 1 isoform X1 [K12261; EC 4.1.2.63]
- hsd17b4 (111856620): peroxisomal multifunctional enzyme type 2 [K12405; EC 1.1.1.-, 4.2.1.107, 4.2.1.119]
- ech1 (111844058): delta(3,5)-Delta(2,4)-dienoyl-CoA isomerase, mitochondrial isoform X1 [K12663; EC 5.3.3.21]
- decr2 (111841908): peroxisomal 2,4-dienoyl-CoA reductase isoform X1 [K13237; EC 1.3.1.124]
- eci2 (111837865): enoyl-CoA delta isomerase 2, mitochondrial isoform X1 [K13239; EC 5.3.3.8]
- nos2b (111856407): nitric oxide synthase, inducible [K13241; EC 1.14.13.39]
- pmvk (111838427): phosphomevalonate kinase isoform X1 [K13273; EC 2.7.4.2]
- prdx2 (111833517): peroxiredoxin-2-like [K13279; EC 1.11.1.24]
- prdx1 (111834771): peroxiredoxin-1 [K13279; EC 1.11.1.24]
- prdx1 (111847505): peroxiredoxin-1-like [K13279; EC 1.11.1.24]
- 111856345: peroxiredoxin-2-like [K13279; EC 1.11.1.24]
- gstk1 (111833969): glutathione S-transferase kappa 1 isoform X1 [K13299; EC 2.5.1.18]
- pex16 (111848044): peroxin-16 [K13335]
- pex3 (111858826): peroxisomal biogenesis factor 3 [K13336]
- pex19 (111854566): peroxin-19 [K13337]
- pex1 (111843938): peroxisome biogenesis factor 1 [K13338; EC 3.6.4.-]
- pex6 (111853440): peroxisome biogenesis factor 6 isoform X1 [K13339; EC 3.6.4.-]
- pex26 (111847028): peroxin-26 [K13340]
- pex7 (111836193): peroxin-7 [K13341]
- pex5 (111835384): peroxisomal biogenesis factor 5 isoform X1 [K13342]
- 111858797: PEX5-related protein-like isoform X1 [K13342]
- pex5la (111860392): PEX5-related protein-like isoform X1 [K13342]
- pex14 (111834329): peroxisomal membrane protein PEX14 [K13343]
- pex13 (111858068): peroxin-13 [K13344]
- pex12 (111847862): peroxisome assembly protein 12 [K13345]
- pex10 (111859087): peroxisome biogenesis factor 10 [K13346; EC 2.3.2.27]
- pxmp2 (111854883): peroxisomal membrane protein 2 [K13347]
- mpv17 (111854024): protein Mpv17 [K13348]
- 111853363: Mpv17-like protein [K13349]
- pxmp4 (111842304): peroxisomal membrane protein 4 [K13350]
- pex11b (111838416): peroxisomal membrane protein 11B [K13352]
- pex11a (111845717): peroxisomal membrane protein 11B-like isoform X1 [K13352]
- pex11g (111860335): peroxisomal membrane protein 11C isoform X1 [K13353]
- slc25a17 (111846405): peroxisomal membrane protein PMP34-like isoform X1 [K13354]
- slc25a17l (111856065): peroxisomal membrane protein PMP34-like [K13354]
- nudt19 (111832733): nucleoside diphosphate-linked moiety X motif 19 [K13355; EC 3.6.1.77]
- 111843395: fatty acyl-CoA reductase 1-like isoform X1 [K13356; EC 1.2.1.84]
- 111847009: fatty acyl-CoA reductase 1-like isoform X1 [K13356; EC 1.2.1.84]
- nudt7 (111858185): peroxisomal coenzyme A diphosphatase NUDT7 [K17879; EC 3.6.1.77]

This pathway is Peroxisome - Paramormyrops kingsleyae.
KEGG pathway pki04146
Class: Cellular Processes > Transport and catabolism

Peroxisomes are essential organelles that play a key role in redox signalling and lipid homeostasis. They contribute to many crucial metabolic processes such as fatty acid oxidation, biosynthesis of ether lipids and free radical detoxification. The biogenesis of peroxisomes starts with the early peroxins PEX3, PEX16 and PEX19 and proceeds via several steps. The import of membrane proteins into peroxisomes needs PEX19 for recognition, targeting and insertion via docking at PEX3. Matrix proteins in the cytosol are recognized by peroxisomal targeting signals (PTS) and transported to the docking complex at the peroxisomal membrane. Peroxisomes' deficiencies lead to severe and often fatal inherited peroxisomal disorders (PD). PDs are usually classified in two groups. The first group is disorders of peroxisome biogenesis which include Zellweger syndrome, and the second group is single peroxisomal enzyme deficiencies.
